Organism: Streptomyces cadmiisoli. Proteins placed by automatic annotation (unreviewed entries).

Member: N-acylneuraminate cytidylyltransferase (EC 2.7.7.43). Genes: DN051_15995 (A0A2Z4IYS2)
  an N-acylneuraminate + CTP = a CMP-N-acyl-beta-neuraminate + diphosphate [RHEA:11344]

Pathway: N-acetylneuraminate metabolism (amino-sugar metabolism) in Streptomyces cadmiisoli.
